Organism: Streptococcus phocae. Proteins placed by automatic annotation (unreviewed entries).

Sub-pathway: XMP from IMP
Step 1 of 1: IMP dehydrogenase (EC 1.1.1.205). Genes: guaB (AKK44_05115, A0A0N8FX72)
  IMP + NAD(+) + H2O = XMP + NADH + H(+) [RHEA:11708]

Pathway: XMP biosynthesis via de novo pathway (purine metabolism) in Streptococcus phocae.
